RNA polymerase - Polynucleobacter tropicus
KEGG pathway ptrp03020
Organism: Polynucleobacter tropicus (Prokaryotes > Bacteria > Betaproteobacteria > Polynucleobacter)
Derived from the reference map by orthology, which does not show that the pathway is active here.
Class: Genetic Information Processing > Transcription

[Genes]
  rpoB (DCO17_00265): DNA-directed RNA polymerase subunit beta [K03043; EC 2.7.7.6]
  rpoC (DCO17_00270): DNA-directed RNA polymerase subunit beta' [K03046; EC 2.7.7.6]
  DCO17_00430: DNA-directed RNA polymerase subunit alpha [K03040; EC 2.7.7.6]
  DCO17_04630: DNA-directed RNA polymerase subunit omega [K03060; EC 2.7.7.6]
